Pathway: Selenocompound metabolism - Lelliottia jeotgali
KEGG pathway lef00450
Organism: Lelliottia jeotgali (Prokaryotes > Bacteria > Enterobacteria > Lelliottia)
Derived from the reference map by orthology, which does not show that the pathway is active here.
Class: Metabolism > Metabolism of other amino acids

[Reactions]
L-Selenocysteine => L-Alanine + Hydrogen selenide. L-Selenocysteine + Reduced acceptor <=> Hydrogen selenide + L-Alanine + Acceptor (R03599, EC 4.4.1.16). Catalysed by cysteine desulfurase / selenocysteine lyase: LJPFL01_1800.
Hydrogen selenide => Selenophosphoric acid. ATP + Hydrogen selenide + H2O <=> AMP + Selenophosphoric acid + Orthophosphate (R03595, EC 2.7.9.3). Catalysed by selenide, water dikinase: LJPFL01_1712.
L-Seryl-tRNA(Sec) + Selenophosphoric acid => L-Selenocysteinyl-tRNA(Sec). L-Seryl-tRNA(Sec) + Selenophosphoric acid <=> L-Selenocysteinyl-tRNA(Sec) + Orthophosphate (R08219, EC 2.9.1.1). Catalysed by L-seryl-tRNA(Ser) seleniumtransferase: LJPFL01_0134, LJPFL01_0480.
Selenate => Adenylyl selenate. ATP + Selenate <=> Diphosphate + Adenylyl selenate (R04929, EC 2.7.7.4). Catalysed by sulfate adenylyltransferase subunit 1: LJPFL01_3271; sulfate adenylyltransferase subunit 2: LJPFL01_3272.
Se-Methyl-L-selenocysteine => Methaneselenol. Se-Methyl-L-selenocysteine + H2O <=> Pyruvate + Ammonia + Methaneselenol (R09366, EC 4.4.1.1). Catalysed by cystathionine gamma-lyase: LJPFL01_1806.
L-Selenocysteine => L-Selenocystathionine. O-Phosphorylhomoserine + L-Selenocysteine <=> L-Selenocystathionine + Orthophosphate (R04944, EC 2.5.1.48). Catalysed by cystathionine gamma-synthase: LJPFL01_4163.
L-Selenocystathionine => Selenohomocysteine. L-Selenocystathionine + H2O <=> Selenohomocysteine + Ammonia + Pyruvate (R04941, EC 4.4.1.13). Catalysed by cysteine-S-conjugate beta-lyase: LJPFL01_3514; cysteine-S-conjugate beta-lyase: LJPFL01_1886.
Selenohomocysteine => L-Selenomethionine. Selenohomocysteine + 5-Methyltetrahydropteroyltri-L-glutamate <=> L-Selenomethionine + Tetrahydropteroyltri-L-glutamate (R09365, EC 2.1.1.13, 2.1.1.14). Catalysed by 5-methyltetrahydrofolate--homocysteine methyltransferase: LJPFL01_0222; 5-methyltetrahydropteroyltriglutamate--homocysteine methyltransferase: LJPFL01_4083.
L-Selenomethionine => Methaneselenol. L-Selenomethionine + H2O <=> Methaneselenol + Ammonia + 2-Oxobutanoate (R04770, EC 4.4.1.1). Catalysed by cystathionine gamma-lyase: LJPFL01_1806.
L-Selenomethionine => Selenomethionyl-tRNA(Met). ATP + L-Selenomethionine + tRNA(Met) <=> AMP + Diphosphate + Selenomethionyl-tRNA(Met) (R04773, EC 6.1.1.10). Catalysed by methionyl-tRNA synthetase: LJPFL01_2784.
L-Selenocysteine => L-Selenocystathionine. O-Succinyl-L-homoserine + L-Selenocysteine <=> L-Selenocystathionine + Succinate (R04946, EC 2.5.1.48). Catalysed by cystathionine gamma-synthase: LJPFL01_4163.
Selenite => Hydrogen selenide. Hydrogen selenide + 3 NADP+ + 3 H2O <=> Selenite + 3 NADPH + 5 H+ (R03596, EC 1.8.1.9). Catalysed by thioredoxin reductase (NADPH): LJPFL01_1451.
Methylselenic acid => Methaneselenol. 2 NADPH + 2 H+ + Methylselenic acid <=> 2 NADP+ + 2 H2O + Methaneselenol (R09372, EC 1.8.1.9). Catalysed by thioredoxin reductase (NADPH): LJPFL01_1451.

[Other genes on the map]
LJPFL01_1972: Anaerobic dimethyl sulfoxide reductase chain
